# Cell cycle organisation > mitosis and meiosis > meiotic recombination > meiotic initiation

Organism: Oryza sativa ssp. japonica
Source: MapMan bin assignment (PLAZA 5.0)

Cell cycle organisation > mitosis and meiosis > meiotic recombination > meiotic initiation > regulatory protein (DYAD/SWI1) (1):
LOC4333586

Cell cycle organisation > mitosis and meiosis > meiotic recombination > meiotic initiation > transcription factor (MMD1/DUET) (1):
- LOC4333910 (PHD finger protein MALE MEIOCYTE DEATH 1)

Cell cycle organisation > mitosis and meiosis > meiotic recombination > meiotic initiation > homolog pairing factor (ASY1) (2):
- LOC4347514 (meiosis-specific protein PAIR2-like)
- LOC4352745 (uncharacterized LOC4352745)

Cell cycle organisation > mitosis and meiosis > meiotic recombination > meiotic initiation > chromosome axis protein (ASY3) (1):
- LOC4348581 (meiosis-specific protein PAIR3-like)

Cell cycle organisation > mitosis and meiosis > meiotic recombination > meiotic initiation > chromosome axis protein (ASY4) (4):
LOC107275867, LOC4334713, LOC9267197, Os10g0188166

Identifier: 13.3.5.1
Parent bin: Cell cycle organisation > mitosis and meiosis > meiotic recombination
Child terms with annotated genes: Cell cycle organisation > mitosis and meiosis > meiotic recombination > meiotic initiation > regulatory protein (DYAD/SWI1) (1); Cell cycle organisation > mitosis and meiosis > meiotic recombination > meiotic initiation > transcription factor (MMD1/DUET) (1); Cell cycle organisation > mitosis and meiosis > meiotic recombination > meiotic initiation > homolog pairing factor (ASY1) (2); Cell cycle organisation > mitosis and meiosis > meiotic recombination > meiotic initiation > chromosome axis protein (ASY3) (1); Cell cycle organisation > mitosis and meiosis > meiotic recombination > meiotic initiation > chromosome axis protein (ASY4) (4)
